EMBL GEMs Holospora undulata HU1: Transport
Organism: Holospora undulata HU1
37 reactions and 7 genes.
The model file names no subsystems; reactions are grouped by the subsystem or pathway that their identifiers have in BiGG, VMH, KEGG or MetaCyc, so a group may be only a fragment of its pathway.

1. 3  UMP transport in via proton symport
   3'-UMP [extracellular space] + H+ [extracellular space] <=> H+ [cytosol] + 3'-UMP [cytosol]

2. Adenosine transport in via proton symport
   Adenosine [extracellular space] + H+ [extracellular space] => Adenosine [cytosol] + H+ [cytosol]

3. Calcium transport inout via proton antiporter
   Calcium [cytosol] + H+ [extracellular space] <=> H+ [cytosol] + Calcium [extracellular space]

4. Chloride transport via proton antiport (2:1) (periplasm)
   H+ [cytosol] + 2 Chloride [extracellular space] <=> 2 Chloride [cytosol] + H+ [extracellular space]

5. COAt
   CoA [extracellular space] <=> CoA [cytosol]

6. Cobalt (Co+2) transport via diffusion (extracellular to cytoplasm)
   Co2+ [cytosol] <=> Co2+ [extracellular space]

7. Copper transport via ABC system, EC 3.6.3.4
   ATP [cytosol] + H2O [cytosol] + Cu2+ [extracellular space] => ADP [cytosol] + Cu2+ [cytosol] + H+ [cytosol] + Phosphate [cytosol]

8. Cys Gly transport in via symport
   Cys-Gly [extracellular space] + H+ [extracellular space] => Cys-Gly [cytosol] + H+ [cytosol]

9. Dodecanoate transport via proton symport
   Dodecanoate (n-C12:0) [periplasm] + H+ [periplasm] => Dodecanoate (n-C12:0) [cytosol] + H+ [cytosol]

10. D-serine transport via proton symport
   H+ [extracellular space] + D-Serine [extracellular space] <=> H+ [cytosol] + D-Serine [cytosol]

11. Iron (II) transport via ABC system
   ATP [cytosol] + H2O [cytosol] + Fe2+ [extracellular space] => ADP [cytosol] + Fe2+ [cytosol] + H+ [cytosol] + Phosphate [cytosol]
   Genes: WP_006291821.1

12. Ferric iron uptake, plasma membrane
   Fe3+ [extracellular space] => Fe3+ [cytosol]

13. Folate transport via proton simport
   H+ [extracellular space] + Folate [extracellular space] <=> H+ [cytosol] + Folate [cytosol]

14. Fructose transport via ATP transporter
   ATP [cytosol] + H2O [cytosol] + D-Fructose [extracellular space] => ADP [cytosol] + D-Fructose [cytosol] + H+ [cytosol] + Phosphate [cytosol]

15. FUMt3
   Fumarate [cytosol] + H+ [extracellular space] => H+ [cytosol] + Fumarate [extracellular space]

16. D-galacturonate transport via proton symport, reversible
   D-Galacturonate [extracellular space] + H+ [extracellular space] <=> D-Galacturonate [cytosol] + H+ [cytosol]
   Genes: WP_006289965.1

17. D-glucuronate transport via proton symport, reversible
   D-Glucuronate [extracellular space] + H+ [extracellular space] <=> D-Glucuronate [cytosol] + H+ [cytosol]
   Genes: WP_006289965.1

18. L-glutamine transport via ABC system, EC 3.6.3.21
   ATP [cytosol] + H2O [cytosol] + L-Glutamine [extracellular space] => ADP [cytosol] + L-Glutamine [cytosol] + H+ [cytosol] + Phosphate [cytosol]

19. Glycine betaine transport via proton symport, reversible
   Glycine betaine [extracellular space] + H+ [extracellular space] <=> Glycine betaine [cytosol] + H+ [cytosol]

20. GMP transport inout via proton symport
   GMP [extracellular space] + H+ [extracellular space] <=> GMP [cytosol] + H+ [cytosol]

21. Hexadecanoate transport via proton symport
   H+ [periplasm] + Hexadecanoate (n-C16:0) [periplasm] => H+ [cytosol] + Hexadecanoate (n-C16:0) [cytosol]

22. Indoleacetaldehyde transport  extracellular
   Indole 3 acetaldehyde [cytosol] <=> Indole 3 acetaldehyde [extracellular space]

23. L isoleucine reversible transport via proton symport
   H+ [extracellular space] + L-Isoleucine [extracellular space] <=> H+ [cytosol] + L-Isoleucine [cytosol]

24. Potassium transport via uniport (facilitated diffusion)
   Potassium [extracellular space] => Potassium [cytosol]

25. L leucine reversible transport via proton symport
   H+ [extracellular space] + L-Leucine [extracellular space] <=> H+ [cytosol] + L-Leucine [cytosol]

26. Magnesium transport in/out via permease (no H+)
   Magnesium [extracellular space] => Magnesium [cytosol]
   Genes: WP_006295806.1

27. Manganese transport in via proton symport
   H+ [extracellular space] + Mn2+ [extracellular space] => H+ [cytosol] + Mn2+ [cytosol]

28. Phosphoenolpyruvate transport in via proton symport
   H+ [extracellular space] + Phosphoenolpyruvate [extracellular space] <=> H+ [cytosol] + Phosphoenolpyruvate [cytosol]

29. Putrescine transport via ABC system, EC 3.6.3.31
   ATP [cytosol] + H2O [cytosol] + Putrescine [extracellular space] => ADP [cytosol] + H+ [cytosol] + Phosphate [cytosol] + Putrescine [cytosol]
   Genes: WP_006291410.1 and WP_006295731.1 and WP_006296995.1 and WP_024161490.1

30. Agmatine/putrescine antiporter (periplasm)
   Putrescine [cytosol] + Agmatine [periplasm] <=> Agmatine [cytosol] + Putrescine [periplasm]

31. Riboflavin transport in via proton symport
   H+ [extracellular space] + Riboflavin [extracellular space] => H+ [cytosol] + Riboflavin [cytosol]

32. Sulfur diffusion
   Sulfur [extracellular space] <=> Sulfur [cytosol]
   Genes: none (spontaneous)

33. L threonine reversible transport via proton symport
   H+ [extracellular space] + L-Threonine [extracellular space] <=> H+ [cytosol] + L-Threonine [cytosol]

34. Tetradecanoate transport via proton symport
   H+ [periplasm] + Tetradecanoate (n-C14:0) [periplasm] => H+ [cytosol] + Tetradecanoate (n-C14:0) [cytosol]

35. L tyrosine reversible transport via proton symport
   H+ [extracellular space] + L-Tyrosine [extracellular space] <=> H+ [cytosol] + L-Tyrosine [cytosol]

36. L valine reversible transport via proton symport
   H+ [extracellular space] + L-Valine [extracellular space] <=> H+ [cytosol] + L-Valine [cytosol]

37. Zinc transport via ABC system, EC 3.6.3.5
   ATP [cytosol] + H2O [cytosol] + Zinc [extracellular space] => ADP [cytosol] + H+ [cytosol] + Phosphate [cytosol] + Zinc [cytosol]